EMBL GEMs Lentibacillus jeotgali Grbi: Transport, Inner Membrane
Organism: Lentibacillus jeotgali Grbi
89 reactions and 36 genes.
The model file names no subsystems; reactions are grouped by the subsystem or pathway that their identifiers have in BiGG, VMH, KEGG or MetaCyc, so a group may be only a fragment of its pathway.

- 2-dodecanoyl-sn-glycerol 3-phosphate [periplasm] → 2-dodecanoyl-sn-glycerol 3-phosphate [cytosol]. 2-Acyl-sn-glycero-3-phosphatidate (n-C12:0) transporter via facilitated diffusion (periplasm), no gene assigned.
- 2-tetradecanoyl-sn-glycerol 3-phosphate [periplasm] → 2-tetradecanoyl-sn-glycerol 3-phosphate [cytosol]. 2-Acyl-sn-glycero-3-phosphatidate (n-C14:0) transporter via facilitated diffusion (periplasm), no gene assigned.
- 2-hexadecanoyl-sn-glycerol 3-phosphate [periplasm] → 2-hexadecanoyl-sn-glycerol 3-phosphate [cytosol]. 2-Acyl-sn-glycero-3-phosphatidate (n-C16:0) transporter via facilitated diffusion (periplasm), no gene assigned.
- 2-hexadec-9-enoyl-sn-glycerol 3-phosphate [periplasm] → 2-hexadec-9-enoyl-sn-glycerol 3-phosphate [cytosol]. 2-Acyl-sn-glycero-3-phosphatidate (n-C16:1) transporter via facilitated diffusion (periplasm), no gene assigned.
- 2-octadecanoyl-sn-glycerol 3-phosphate [periplasm] → 2-octadecanoyl-sn-glycerol 3-phosphate [cytosol]. 2-Acyl-sn-glycero-3-phosphatidate (n-C18:0) transporter via facilitated diffusion (periplasm), no gene assigned.
- 2-octadec-11-enoyl-sn-glycerol 3-phosphate [periplasm] → 2-octadec-11-enoyl-sn-glycerol 3-phosphate [cytosol]. 2-Acyl-sn-glycero-3-phosphatidate (n-C18:1) transporter via facilitated diffusion (periplasm), no gene assigned.
- 2-Acyl-sn-glycero-3-phosphoethanolamine (n-C12:0) [periplasm] → 2-Acyl-sn-glycero-3-phosphoethanolamine (n-C12:0) [cytosol]. 2-Acyl-sn-glycero-3-phosphoethanolamine (n-C12:0) transporter via facilitated diffusion (periplasm), no gene assigned.
- 2-Acyl-sn-glycero-3-phosphoethanolamine (n-C14:0) [periplasm] → 2-Acyl-sn-glycero-3-phosphoethanolamine (n-C14:0) [cytosol]. 2-Acyl-sn-glycero-3-phosphoethanolamine (n-C14:0) transporter via facilitated diffusion (periplasm), no gene assigned.
- 2-Acyl-sn-glycero-3-phosphoethanolamine (n-C14:1) [periplasm] → 2-Acyl-sn-glycero-3-phosphoethanolamine (n-C14:1) [cytosol]. 2-Acyl-sn-glycero-3-phosphoethanolamine (n-C14:1) transporter via facilitated diffusion (periplasm), no gene assigned.
- 2-Acyl-sn-glycero-3-phosphoethanolamine (n-C16:0) [periplasm] → 2-Acyl-sn-glycero-3-phosphoethanolamine (n-C16:0) [cytosol]. 2-Acyl-sn-glycero-3-phosphoethanolamine (n-C16:0) transporter via facilitated diffusion (periplasm), no gene assigned.
- 2-Acyl-sn-glycero-3-phosphoethanolamine (n-C16:1) [periplasm] → 2-Acyl-sn-glycero-3-phosphoethanolamine (n-C16:1) [cytosol]. 2-Acyl-sn-glycero-3-phosphoethanolamine (n-C16:1) transporter via facilitated diffusion (periplasm), no gene assigned.
- 2-Acyl-sn-glycero-3-phosphoethanolamine (n-C18:0) [periplasm] → 2-Acyl-sn-glycero-3-phosphoethanolamine (n-C18:0) [cytosol]. 2-Acyl-sn-glycero-3-phosphoethanolamine (n-C18:0) transporter via facilitated diffusion (periplasm), no gene assigned.
- 2-Acyl-sn-glycero-3-phosphoethanolamine (n-C18:1) [periplasm] → 2-Acyl-sn-glycero-3-phosphoethanolamine (n-C18:1) [cytosol]. 2-Acyl-sn-glycero-3-phosphoethanolamine (n-C18:1) transporter via facilitated diffusion (periplasm), no gene assigned.
- H+ [periplasm] + 2-Dehydro-D-gluconate [periplasm] → H+ [cytosol] + 2-Dehydro-D-gluconate [cytosol]. 2DHGLCNkt tpp, no gene assigned.
- H+ [periplasm] + 3-Oxoadipate [periplasm] ⇌ H+ [cytosol] + 3-Oxoadipate [cytosol]. 3OXOADPt LPAREN pp RPAREN, no gene assigned.
- H+ [periplasm] + 4-Hydroxybenzaldehyde [periplasm] → H+ [cytosol] + 4-Hydroxybenzaldehyde [cytosol]. 4-hydroxybenzoaldehyde transport in via proton symport  (periplasm), no gene assigned.
- H+ [periplasm] + 4-Hydroxyphenylacetate [periplasm] → H+ [cytosol] + 4-Hydroxyphenylacetate [cytosol]. 4 hydroxyphenylacetate transport in via proton symport periplasm, encoded by WP_010530683.1.
- Phosphoenolpyruvate [cytosol] + N-Acetyl-D-glucosamine [periplasm] → N-Acetyl-D-glucosamine 6-phosphate [cytosol] + Pyruvate [cytosol]. N-Acetyl-D-glucosamine transport via PEP:Pyr PTS  (periplasm), encoded by WP_010529795.1 and WP_010532154.1.
- H+ [periplasm] + Pyruvate [periplasm] ⇌ H+ [cytosol] + Pyruvate [cytosol]. Pyruvate reversible transport via proton symport (periplasm), encoded by WP_083838337.1.
- N-Acetylneuraminate [periplasm] + H+ [periplasm] → N-Acetylneuraminate [cytosol] + H+ [cytosol]. N-acetylneuraminate proton symport (periplasm), encoded by WP_010529492.1.
- Acetate [periplasm] + H+ [periplasm] ⇌ Acetate [cytosol] + H+ [cytosol]. Acetate reversible transport via proton symport (periplasm), encoded by WP_083838337.1.
- Acetate [periplasm] + Sodium [periplasm] ⇌ Acetate [cytosol] + Sodium [cytosol]. Na+/Acetate symport (periplasm), encoded by WP_083838337.1.
- Adenosine [periplasm] + H+ [periplasm] ⇌ Adenosine [cytosol] + H+ [cytosol]. Adenosine transport in via proton symport (periplasm), encoded by WP_010529823.1.
- Allantoin [periplasm] + H+ [periplasm] ⇌ Allantoin [cytosol] + H+ [cytosol]. Allantoin transport in via proton symport (periplasm), encoded by WP_010530293.1.
- ATP [cytosol] + H2O [cytosol] + L-Arginine [periplasm] → ADP [cytosol] + L-Arginine [cytosol] + H+ [cytosol] + Phosphate [cytosol]. L-arginine transport via ABC system (periplasm) (EC 3.6.3.21), encoded by WP_010529971.1 and WP_083838333.1.
- Agmatine [cytosol] + L-Arginine [periplasm] ⇌ L-Arginine [cytosol] + Agmatine [periplasm]. Arginine/agmatine antiport (periplasm), no gene assigned.
- L-Aspartate [periplasm] + H+ [periplasm] → L-Aspartate [cytosol] + H+ [cytosol]. L-aspartate transport in via proton symport (periplasm), encoded by WP_010530232.1.
- Butyrate (n-C4:0) [periplasm] + H+ [periplasm] ⇌ Butyrate (n-C4:0) [cytosol] + H+ [cytosol]. Butyrate transport via proton symport, reversible (periplasm), encoded by WP_083838337.1.
- Butyrate (n-C4:0) [periplasm] + Sodium [periplasm] → Butyrate (n-C4:0) [cytosol] + Sodium [cytosol]. Butyrate transport via sodium symport (periplasm), encoded by WP_083838337.1.
- H+ [periplasm] + Benzaldehyde [periplasm] → H+ [cytosol] + Benzaldehyde [cytosol]. Benzaldehyde transport in via proton symport (periplasm), no gene assigned.
- L-Carnitine [periplasm] + H+ [periplasm] ⇌ L-Carnitine [cytosol] + H+ [cytosol]. L-carnitine outward transport (H+ antiport), no gene assigned.
- Gamma-butyrobetaine [cytosol] + L-Carnitine [periplasm] → L-Carnitine [cytosol] + Gamma-butyrobetaine [periplasm]. Carnitine/butyrobetaine antiporter (periplasm), no gene assigned.
- Cytidine [periplasm] + H+ [periplasm] ⇌ Cytidine [cytosol] + H+ [cytosol]. Cytidine transport in via proton symport (periplasm), encoded by WP_010529823.1.
- Deoxyadenosine [periplasm] + H+ [periplasm] → Deoxyadenosine [cytosol] + H+ [cytosol]. Deoxyadenosine transport in via proton symport (periplasm), encoded by WP_010529823.1.
- D-Alanine [periplasm] + H+ [periplasm] → D-Alanine [cytosol] + H+ [cytosol]. D-alanine transport in via proton symport (periplasm), no gene assigned.
- Deoxycytidine [periplasm] + H+ [periplasm] → Deoxycytidine [cytosol] + H+ [cytosol]. Deoxycytidine transport in via proton symport (periplasm), encoded by WP_010529823.1.
- Deoxyuridine [periplasm] + H+ [periplasm] → Deoxyuridine [cytosol] + H+ [cytosol]. Deoxyuridine transport in via proton symport (periplasm), encoded by WP_010529823.1.
- Ethanol [periplasm] ⇌ Ethanol [cytosol]. Ethanol reversible transport via diffusion (periplasm), spontaneous (no gene).
- GTP [cytosol] + H2O [cytosol] + Fe3+ [periplasm] → Fe3+ [cytosol] + GDP [cytosol] + H+ [cytosol] + Phosphate [cytosol]. Iron (III) transport via ABC system (GTP) (periplasm), encoded by WP_010530642.1.
- ATP [cytosol] + H2O [cytosol] + Glycerophosphoglycerol [periplasm] → ADP [cytosol] + Glycerophosphoglycerol [cytosol] + H+ [cytosol] + Phosphate [cytosol]. Sn-glycerol-3-phosphoglycerol transport via ABC system (periplasm), no gene assigned.
- D-Galactose [periplasm] + H+ [periplasm] → D-Galactose [cytosol] + H+ [cytosol]. D-galactose transport in via proton symport (periplasm), encoded by WP_050901102.1.
- D-Gluconate [periplasm] + H+ [periplasm] ⇌ D-Gluconate [cytosol] + H+ [cytosol]. D-gluconate transport via proton symport, reversible (periplasm), encoded by WP_010529992.1.
- D-Glucose [periplasm] + H+ [periplasm] → D-Glucose [cytosol] + H+ [cytosol]. D-glucose transport in via proton symport (periplasm), encoded by WP_050901102.1.
- D-Glucuronate [periplasm] + H+ [periplasm] ⇌ D-Glucuronate [cytosol] + H+ [cytosol]. D-glucuronate transport via proton symport, reversible (periplasm), encoded by WP_010529843.1 or WP_010530196.1.
- L-Glutamate [periplasm] + H+ [periplasm] ⇌ L-Glutamate [cytosol] + H+ [cytosol]. L-glutamate transport via proton symport, reversible (periplasm), encoded by WP_010530232.1.
- Glycolate [periplasm] + H+ [periplasm] ⇌ Glycolate [cytosol] + H+ [cytosol]. Glycolate transport via proton symport, reversible (periplasm), encoded by WP_010531305.1.
- H2O [periplasm] ⇌ H2O [cytosol]. H2O transport via diffusion (periplasm), spontaneous (no gene).
- ATP [cytosol] + H2O [cytosol] + L-Histidine [periplasm] → ADP [cytosol] + H+ [cytosol] + L-Histidine [cytosol] + Phosphate [cytosol]. L-histidine transport via ABC system (periplasm) (EC 3.6.3.21), encoded by WP_010529971.1 and WP_083838333.1.
- Myo-Inositol [periplasm] + Sodium [periplasm] → Myo-Inositol [cytosol] + Sodium [cytosol]. Na+/myo-inositol symporter (periplasm), encoded by WP_010531678.1.
- Lactose [cytosol] + H+ [periplasm] → H+ [cytosol] + Lactose [periplasm]. Lactose transport via proton aniport (periplasm), encoded by WP_010529662.1 or WP_010530209.1.
- ATP [cytosol] + H2O [cytosol] + L-Lysine [periplasm] → ADP [cytosol] + H+ [cytosol] + L-Lysine [cytosol] + Phosphate [cytosol]. L-lysine transport via ABC system (periplasm) (EC 3.6.3.21), encoded by WP_010529971.1 and WP_083838333.1.
- Melibiose [cytosol] + H+ [periplasm] → H+ [cytosol] + Melibiose [periplasm]. Melibiose transport in via antiport (periplasm), encoded by WP_010529662.1 or WP_010530209.1.
- ATP [cytosol] + H2O [cytosol] + 1,2-didodecanoyl-sn-glycerol 3-phosphate [cytosol] → ADP [cytosol] + H+ [cytosol] + Phosphate [cytosol] + 1,2-didodecanoyl-sn-glycerol 3-phosphate [periplasm]. Phosphatidate transport via ABC system (n-C12:0, periplasm), encoded by WP_010529382.1 or WP_010529688.1 or WP_010529961.1 or WP_010530385.1.
- ATP [cytosol] + H2O [cytosol] + 1,2-ditetradecanoyl-sn-glycerol 3-phosphate [cytosol] → ADP [cytosol] + H+ [cytosol] + Phosphate [cytosol] + 1,2-ditetradecanoyl-sn-glycerol 3-phosphate [periplasm]. Phosphatidate transport via ABC system (n-C14:0, periplasm), encoded by WP_010529382.1 or WP_010529688.1 or WP_010529961.1 or WP_010530385.1.
- ATP [cytosol] + H2O [cytosol] + 1,2-dihexadecanoyl-sn-glycerol 3-phosphate [cytosol] → ADP [cytosol] + H+ [cytosol] + Phosphate [cytosol] + 1,2-dihexadecanoyl-sn-glycerol 3-phosphate [periplasm]. Phosphatidate transport via ABC system (n-C16:0, periplasm), encoded by WP_010529382.1 or WP_010529688.1 or WP_010529961.1 or WP_010530385.1.
- ATP [cytosol] + H2O [cytosol] + 1,2-dihexadec-9-enoyl-sn-glycerol 3-phosphate [cytosol] → ADP [cytosol] + H+ [cytosol] + Phosphate [cytosol] + 1,2-dihexadec-9-enoyl-sn-glycerol 3-phosphate [periplasm]. Phosphatidate transport via ABC system (n-C16:1, periplasm), encoded by WP_010529382.1 or WP_010529688.1 or WP_010529961.1 or WP_010530385.1.
- ATP [cytosol] + H2O [cytosol] + 1,2-dioctadecanoyl-sn-glycerol 3-phosphate [cytosol] → ADP [cytosol] + H+ [cytosol] + Phosphate [cytosol] + 1,2-dioctadecanoyl-sn-glycerol 3-phosphate [periplasm]. Phosphatidate transport via ABC system (n-C18:0, periplasm), encoded by WP_010529382.1 or WP_010529688.1 or WP_010529961.1 or WP_010530385.1.
- ATP [cytosol] + H2O [cytosol] + 1,2-dioctadec-11-enoyl-sn-glycerol 3-phosphate [cytosol] → ADP [cytosol] + H+ [cytosol] + Phosphate [cytosol] + 1,2-dioctadec-11-enoyl-sn-glycerol 3-phosphate [periplasm]. Phosphatidate transport via ABC system (n-C18:1, periplasm), encoded by WP_010529382.1 or WP_010529688.1 or WP_010529961.1 or WP_010530385.1.
- ATP [cytosol] + H2O [cytosol] + Phosphatidylethanolamine (didodecanoyl, n-C12:0) [cytosol] → ADP [cytosol] + H+ [cytosol] + Phosphate [cytosol] + Phosphatidylethanolamine (didodecanoyl, n-C12:0) [periplasm]. Phosphatidylethanolamine transport via ABC system (n-C12:0, periplasm), encoded by WP_010529382.1 or WP_010529688.1 or WP_010529961.1 or WP_010530385.1.
- ATP [cytosol] + H2O [cytosol] + Phosphatidylethanolamine (ditetradecanoyl, n-C14:0) [cytosol] → ADP [cytosol] + H+ [cytosol] + Phosphate [cytosol] + Phosphatidylethanolamine (ditetradecanoyl, n-C14:0) [periplasm]. Phosphatidylethanolamine transport via ABC system (n-C14:0, periplasm), encoded by WP_010529382.1 or WP_010529688.1 or WP_010529961.1 or WP_010530385.1.
- ATP [cytosol] + H2O [cytosol] + Phosphatidylethanolamine (ditetradec-7-enoyl, n-C14:1) [cytosol] → ADP [cytosol] + H+ [cytosol] + Phosphate [cytosol] + Phosphatidylethanolamine (ditetradec-7-enoyl, n-C14:1) [periplasm]. Phosphatidylethanolamine transport via ABC system (n-C14:1, periplasm), encoded by WP_010529382.1 or WP_010529688.1 or WP_010529961.1 or WP_010530385.1.
- ATP [cytosol] + H2O [cytosol] + Phosphatidylethanolamine (dihexadecanoyl, n-C16:0) [cytosol] → ADP [cytosol] + H+ [cytosol] + Phosphate [cytosol] + Phosphatidylethanolamine (dihexadecanoyl, n-C16:0) [periplasm]. Phosphatidylethanolamine transport via ABC system (n-C16:0, periplasm), encoded by WP_010529382.1 or WP_010529688.1 or WP_010529961.1 or WP_010530385.1.
- ATP [cytosol] + H2O [cytosol] + Phosphatidylethanolamine (dihexadec-9enoyl, n-C16:1) [cytosol] → ADP [cytosol] + H+ [cytosol] + Phosphate [cytosol] + Phosphatidylethanolamine (dihexadec-9enoyl, n-C16:1) [periplasm]. Phosphatidylethanolamine transport via ABC system (n-C16:1, periplasm), encoded by WP_010529382.1 or WP_010529688.1 or WP_010529961.1 or WP_010530385.1.
- ATP [cytosol] + H2O [cytosol] + Phosphatidylethanolamine (dioctadecanoyl, n-C18:0) [cytosol] → ADP [cytosol] + H+ [cytosol] + Phosphate [cytosol] + Phosphatidylethanolamine (dioctadecanoyl, n-C18:0) [periplasm]. Phosphatidylethanolamine transport via ABC system (n-C18:0, periplasm), encoded by WP_010529382.1 or WP_010529688.1 or WP_010529961.1 or WP_010530385.1.
- ATP [cytosol] + H2O [cytosol] + Phosphatidylethanolamine (dioctadec-11-enoyl, n-C18:1) [cytosol] → ADP [cytosol] + H+ [cytosol] + Phosphate [cytosol] + Phosphatidylethanolamine (dioctadec-11-enoyl, n-C18:1) [periplasm]. Phosphatidylethanolamine transport via ABC system (n-C18:1, periplasm), encoded by WP_010529382.1 or WP_010529688.1 or WP_010529961.1 or WP_010530385.1.
- ATP [cytosol] + H2O [cytosol] + Protoheme [cytosol] → ADP [cytosol] + H+ [cytosol] + Phosphate [cytosol] + Protoheme [periplasm]. Protoheme transport via ABC system (periplasm) (EC 3.6.3.41), encoded by WP_010531099.1 and WP_010531104.1 and WP_010531105.1.
- Sodium [periplasm] + (R)-Pantothenate [periplasm] → Sodium [cytosol] + (R)-Pantothenate [cytosol]. Pantothenate sodium symporter (periplasm), encoded by WP_010529209.1.
- H+ [periplasm] + Propionate (n-C3:0) [periplasm] → H+ [cytosol] + Propionate (n-C3:0) [cytosol]. H+/Propionate symporter (periplasm), encoded by WP_083838337.1.
- Sodium [periplasm] + Propionate (n-C3:0) [periplasm] → Sodium [cytosol] + Propionate (n-C3:0) [cytosol]. Na+/Propionate symporter (periplasm), encoded by WP_010529621.1 or WP_083838337.1.
- Sodium [periplasm] + L-Proline [periplasm] → Sodium [cytosol] + L-Proline [cytosol]. Na+/Proline-L symporter (periplasm), encoded by WP_010529621.1.
- ATP [cytosol] + H2O [cytosol] + Putrescine [periplasm] → ADP [cytosol] + H+ [cytosol] + Phosphate [cytosol] + Putrescine [cytosol]. Putrescine transport via ABC system (periplasm) (EC 3.6.3.31), encoded by WP_010529035.1.
- Sodium [periplasm] + Pyruvate [periplasm] → Sodium [cytosol] + Pyruvate [cytosol]. Pyruvate transport via sodium symport, encoded by WP_083838337.1.
- H+ [periplasm] + Shikimate [periplasm] → H+ [cytosol] + Shikimate [cytosol]. Shikimate transport in via proton symport (periplasm), encoded by WP_010531797.1.
- H+ [periplasm] + Thymidine [periplasm] ⇌ H+ [cytosol] + Thymidine [cytosol]. Thymidine transport in via proton symport (periplasm), encoded by WP_010529823.1.
- H+ [periplasm] + Uridine [periplasm] ⇌ H+ [cytosol] + Uridine [cytosol]. Uridine transport in via proton symport (periplasm), encoded by WP_010529823.1.
- L-Arabinose [periplasm] + H+ [periplasm] ⇌ L-Arabinose [cytosol] + H+ [cytosol]. L-arabinose transport via proton symport (periplasm), no gene assigned.
- L-Arabinose [cytosol] + H+ [periplasm] → H+ [cytosol] + L-Arabinose [periplasm]. L-arabinose transport via proton antiport (periplasm), encoded by WP_010529662.1 or WP_010530209.1.
- ATP [cytosol] + L-Cysteine [cytosol] + H2O [cytosol] → ADP [cytosol] + H+ [cytosol] + Phosphate [cytosol] + L-Cysteine [periplasm]. L-cysteine export via ABC system (cytoplasm to periplasm) (EC 3.6.3.21), encoded by WP_010530387.1 and WP_010530388.1.
- ATP [cytosol] + H2O [cytosol] + L-Cysteine [periplasm] → ADP [cytosol] + L-Cysteine [cytosol] + H+ [cytosol] + Phosphate [cytosol]. L-cysteine uptake via ABC system (periplasm) (EC 3.6.3.21), no gene assigned.
- L-Cysteine [cytosol] → L-Cysteine [periplasm]. L-cysteine export via facilitated transport, encoded by WP_010532088.1.
- H+ [periplasm] + D Arabinose [periplasm] → H+ [cytosol] + D Arabinose [cytosol]. D-arabinose transport via proton symport (periplasm), no gene assigned.
- H+ [periplasm] + D Arabinose [cytosol] → H+ [cytosol] + D Arabinose [periplasm]. D-arabinose transport via proton antiport (periplasm), encoded by WP_010529662.1 or WP_010530209.1 or WP_010532023.1.
- GTP [cytosol] + H2O [cytosol] + Fe2+ [periplasm] → Fe2+ [cytosol] + GDP [cytosol] + H+ [cytosol] + Phosphate [cytosol]. Iron (II) transport via ABC system (GTP) (periplasm), encoded by WP_010530642.1.
- Fe2+ [cytosol] + H+ [periplasm] + Potassium [periplasm] → H+ [cytosol] + Potassium [cytosol] + Fe2+ [periplasm]. Iron(II) transport out via antiport (periplasm), no gene assigned.
- Formate [periplasm] + H+ [periplasm] → Formate [cytosol] + H+ [cytosol]. Formate transport via proton symport (uptake only, periplasm), encoded by WP_010530224.1.
- Formate [cytosol] → Formate [periplasm]. Formate transport via diffusion (cytoplasm to periplasm), encoded by WP_010530224.1.
- Formate [cytosol] + Oxalate [periplasm] ⇌ Oxalate [cytosol] + Formate [periplasm]. Oxalate:Formate antiporter (periplasm), encoded by WP_010530349.1.
- ATP [cytosol] + Reduced glutathione [cytosol] + H2O [cytosol] → ADP [cytosol] + H+ [cytosol] + Phosphate [cytosol] + Reduced glutathione [periplasm]. Glutathione export via ABC system (cytoplasm to periplasm), encoded by WP_010530387.1 and WP_010530388.1.
- ATP [cytosol] + H2O [cytosol] + Reduced glutathione [periplasm] → ADP [cytosol] + Reduced glutathione [cytosol] + H+ [cytosol] + Phosphate [cytosol]. Reduced glutathione via ABC system (periplasm), no gene assigned.